Clusters of the STRING functional association network
Organism: Ophiocordyceps sp. camponotileonardi

H4 histone acetyltransferase complex, and Swr1 complex: CP532_2777 (RuvB-like helicase); CP532_1192 (Uncharacterized protein); CP532_3848 (Uncharacterized protein); CP532_2927 (MRG domain-containing protein); CP532_6927 (RuvB-like helicase); CP532_3856 (BCNT-C domain-containing protein); CP532_5671 (Uncharacterized protein); CP532_0023 (Uncharacterized protein); CP532_3093 (Enhancer of polycomb-like protein); CP532_3273 (Uncharacterized protein); CP532_0424 (Chromatin modification-related protein); CP532_1338 (YL1_C domain-containing protein); CP532_5280 (N-acetyltransferase domain-containing protein); CP532_5813 (SANT_DAMP1_like domain-containing protein); CP532_6836 (Uncharacterized protein); CP532_2244 (Histone acetyltransferase)
Histone H2A acetylation, and YEATS family: CP532_1192 (Uncharacterized protein); CP532_2927 (MRG domain-containing protein); CP532_3093 (Enhancer of polycomb-like protein); CP532_5280 (N-acetyltransferase domain-containing protein); CP532_5813 (SANT_DAMP1_like domain-containing protein)
RuvB-like, and Swr1 complex: CP532_2777 (RuvB-like helicase); CP532_6927 (RuvB-like helicase); CP532_5671 (Uncharacterized protein); CP532_1338 (YL1_C domain-containing protein); CP532_6836 (Uncharacterized protein)
Extended PHD (ePHD) domain, and MYST, zinc finger domain: CP532_0144 (ING domain-containing protein); CP532_6949 (Uncharacterized protein); CP532_6295 (Uncharacterized protein); CP532_1548 (Histone acetyltransferase); CP532_0593 (Uncharacterized protein)
Mixed, incl. Histone deacetylase complex, and Negative regulation of transcription by RNA polymerase II: CP532_5336 (Uncharacterized protein); CP532_3713 (Uncharacterized protein); CP532_6452 (Uncharacterized protein); CP532_0090 (Uncharacterized protein); CP532_0146 (Uncharacterized protein); CP532_2117 (Uncharacterized protein); CP532_1807 (SET domain-containing protein); CP532_4151 (Uncharacterized protein); CP532_2850 (Uncharacterized protein); CP532_2426 (RXT2_N domain-containing protein); CP532_6432 (Uncharacterized protein); CP532_5705 (Uncharacterized protein); CP532_0428 (Histone deacetylase); CP532_4455 (HDAC_interact domain-containing protein); CP532_0375 (Uncharacterized protein); CP532_2384 (MFS domain-containing protein); CP532_2597 (Uncharacterized protein); CP532_0443 (PHD domain-containing protein); CP532_2383 (Uncharacterized protein); CP532_6045 (Uncharacterized protein); CP532_1154 (SAP30_Sin3_bdg domain-containing protein); CP532_0043 (Uncharacterized protein); CP532_0234 (Uncharacterized protein); CP532_1130 (Uncharacterized protein); CP532_4340 (Uncharacterized protein); CP532_5917 (Uncharacterized protein); CP532_0808 (Uncharacterized protein); CP532_0821 (FAS1 domain-containing protein); CP532_1030 (Uncharacterized protein); CP532_4693 (Uncharacterized protein); CP532_1129 (Uncharacterized protein); CP532_2174 (Uncharacterized protein); CP532_3544 (Uncharacterized protein); CP532_3582 (Methyltransf_25 domain-containing protein); CP532_5982 (Methyltransf_11 domain-containing protein); CP532_4853 (F-box domain-containing protein); CP532_4851 (BHLH domain-containing protein); CP532_3990 (ING domain-containing protein); CP532_1409 (Uncharacterized protein); CP532_1412 (Hist_deacetyl domain-containing protein); CP532_5570 (Uncharacterized protein); CP532_6745 (GATA-type domain-containing protein); CP532_1687 (Uncharacterized protein); CP532_3819 (PHD-type domain-containing protein); CP532_1393 (Fork-head domain-containing protein); CP532_5806 (Uncharacterized protein); CP532_4077 (Hist_deacetyl domain-containing protein); CP532_5045 (GH16 domain-containing protein); CP532_2291 (Uncharacterized protein); CP532_5902 (tRNA-splicing endonuclease subunit Sen2); CP532_5622 (NmrA domain-containing protein); CP532_6201 (GATA-type domain-containing protein); CP532_5817 (BHLH domain-containing protein); CP532_2231 (Uncharacterized protein); CP532_0562 (Uncharacterized protein)
Mixed, incl. Protein deacylation, and Histone deacetylase complex: CP532_5336 (Uncharacterized protein); CP532_3713 (Uncharacterized protein); CP532_6452 (Uncharacterized protein); CP532_0090 (Uncharacterized protein); CP532_0146 (Uncharacterized protein); CP532_2117 (Uncharacterized protein); CP532_1807 (SET domain-containing protein); CP532_4151 (Uncharacterized protein); CP532_2850 (Uncharacterized protein); CP532_2426 (RXT2_N domain-containing protein); CP532_6432 (Uncharacterized protein); CP532_5705 (Uncharacterized protein); CP532_0428 (Histone deacetylase); CP532_4455 (HDAC_interact domain-containing protein); CP532_0375 (Uncharacterized protein); CP532_2597 (Uncharacterized protein); CP532_0443 (PHD domain-containing protein); CP532_2383 (Uncharacterized protein); CP532_1154 (SAP30_Sin3_bdg domain-containing protein); CP532_0043 (Uncharacterized protein); CP532_4340 (Uncharacterized protein); CP532_5917 (Uncharacterized protein); CP532_0808 (Uncharacterized protein); CP532_0821 (FAS1 domain-containing protein); CP532_1030 (Uncharacterized protein); CP532_4693 (Uncharacterized protein); CP532_1129 (Uncharacterized protein); CP532_2174 (Uncharacterized protein); CP532_3544 (Uncharacterized protein); CP532_3582 (Methyltransf_25 domain-containing protein); CP532_5982 (Methyltransf_11 domain-containing protein); CP532_4853 (F-box domain-containing protein); CP532_4851 (BHLH domain-containing protein); CP532_3990 (ING domain-containing protein); CP532_1409 (Uncharacterized protein); CP532_1412 (Hist_deacetyl domain-containing protein); CP532_5570 (Uncharacterized protein); CP532_6745 (GATA-type domain-containing protein); CP532_1687 (Uncharacterized protein); CP532_3819 (PHD-type domain-containing protein); CP532_1393 (Fork-head domain-containing protein); CP532_5806 (Uncharacterized protein); CP532_4077 (Hist_deacetyl domain-containing protein); CP532_5045 (GH16 domain-containing protein); CP532_5902 (tRNA-splicing endonuclease subunit Sen2); CP532_5622 (NmrA domain-containing protein); CP532_6201 (GATA-type domain-containing protein); CP532_5817 (BHLH domain-containing protein); CP532_2231 (Uncharacterized protein); CP532_0562 (Uncharacterized protein)
Histone deacetylation, and Rpd3L-Expanded complex: CP532_5336 (Uncharacterized protein); CP532_3713 (Uncharacterized protein); CP532_0146 (Uncharacterized protein); CP532_2117 (Uncharacterized protein); CP532_1807 (SET domain-containing protein); CP532_2850 (Uncharacterized protein); CP532_2426 (RXT2_N domain-containing protein); CP532_6432 (Uncharacterized protein); CP532_5705 (Uncharacterized protein); CP532_0428 (Histone deacetylase); CP532_4455 (HDAC_interact domain-containing protein); CP532_0443 (PHD domain-containing protein); CP532_2383 (Uncharacterized protein); CP532_1154 (SAP30_Sin3_bdg domain-containing protein); CP532_0821 (FAS1 domain-containing protein); CP532_4853 (F-box domain-containing protein); CP532_3990 (ING domain-containing protein); CP532_1409 (Uncharacterized protein); CP532_1412 (Hist_deacetyl domain-containing protein); CP532_1687 (Uncharacterized protein); CP532_3819 (PHD-type domain-containing protein); CP532_4077 (Hist_deacetyl domain-containing protein); CP532_2231 (Uncharacterized protein); CP532_0562 (Uncharacterized protein)
Histone deacetylation, and Set3 complex: CP532_5336 (Uncharacterized protein); CP532_3713 (Uncharacterized protein); CP532_0146 (Uncharacterized protein); CP532_2117 (Uncharacterized protein); CP532_1807 (SET domain-containing protein); CP532_2850 (Uncharacterized protein); CP532_6432 (Uncharacterized protein); CP532_0428 (Histone deacetylase); CP532_4455 (HDAC_interact domain-containing protein); CP532_2383 (Uncharacterized protein); CP532_0821 (FAS1 domain-containing protein); CP532_4853 (F-box domain-containing protein); CP532_1409 (Uncharacterized protein); CP532_1412 (Hist_deacetyl domain-containing protein); CP532_1687 (Uncharacterized protein); CP532_3819 (PHD-type domain-containing protein); CP532_4077 (Hist_deacetyl domain-containing protein); CP532_0562 (Uncharacterized protein)
Mixed, incl. MAPK cascade, and PPM-type phosphatase-like domain: CP532_0949 (Mitogen-activated protein kinase); CP532_1592 (PPM-type phosphatase domain-containing protein); CP532_0863 (Protein kinase domain-containing protein); CP532_4464 (Uncharacterized protein); CP532_6087 (Mitogen-activated protein kinase); CP532_2564 (Uncharacterized protein); CP532_3141 (Uncharacterized protein); CP532_0975 (14_3_3 domain-containing protein); CP532_4822 (PPM-type phosphatase domain-containing protein); CP532_4351 (Protein kinase domain-containing protein); CP532_3358 (Protein kinase domain-containing protein); CP532_5135 (Rhodanese domain-containing protein); CP532_3131 (Uncharacterized protein); CP532_5146 (Uncharacterized protein); CP532_0755 (Uncharacterized protein); CP532_0970 (Uncharacterized protein); CP532_6064 (Uncharacterized protein); CP532_6898 (PPM-type phosphatase domain-containing protein); CP532_2688 (Protein kinase C); CP532_2070 (SH3 domain-containing protein); CP532_2898 (Protein phosphatase); CP532_4475 (Protein kinase domain-containing protein); CP532_4445 (Uncharacterized protein); CP532_7050 (Uncharacterized protein); CP532_1052 (Protein kinase domain-containing protein); CP532_6293 (Uncharacterized protein); CP532_1387 (Protein kinase domain-containing protein); CP532_3042 (Putative heat-labile enterotoxin); CP532_3553 (MAP kinase kinase kinase); CP532_3166 (Uncharacterized protein); CP532_1785 (Uncharacterized protein); CP532_1247 (PPM-type phosphatase domain-containing protein); CP532_3403 (14_3_3 domain-containing protein); CP532_3213 (Protein kinase domain-containing protein); CP532_2660 (HPt domain-containing protein); CP532_0806 (MADS-box domain-containing protein); CP532_1020 (Protein kinase domain-containing protein); CP532_4238 (Protein kinase domain-containing protein); CP532_5988 (Uncharacterized protein); CP532_2281 (SH3 domain-containing protein); CP532_1836 (Protein kinase domain-containing protein); CP532_2296 (Uncharacterized protein); CP532_1784 (Protein kinase domain-containing protein); CP532_6829 (Uncharacterized protein); CP532_4018 (Protein kinase domain-containing protein); CP532_5586 (Uncharacterized protein); CP532_5495 (Response regulatory domain-containing protein); CP532_0540 (FHA domain-containing protein); CP532_0526 (Protein kinase domain-containing protein)
Histone deacetylation, and Set3 complex: CP532_5336 (Uncharacterized protein); CP532_1807 (SET domain-containing protein); CP532_2850 (Uncharacterized protein); CP532_0428 (Histone deacetylase); CP532_4455 (HDAC_interact domain-containing protein); CP532_2383 (Uncharacterized protein); CP532_0821 (FAS1 domain-containing protein); CP532_1412 (Hist_deacetyl domain-containing protein); CP532_1687 (Uncharacterized protein); CP532_3819 (PHD-type domain-containing protein); CP532_4077 (Hist_deacetyl domain-containing protein); CP532_0562 (Uncharacterized protein)
Histone deacetylation: CP532_4455 (HDAC_interact domain-containing protein); CP532_0821 (FAS1 domain-containing protein); CP532_1412 (Hist_deacetyl domain-containing protein); CP532_1687 (Uncharacterized protein); CP532_3819 (PHD-type domain-containing protein); CP532_4077 (Hist_deacetyl domain-containing protein)
Mixed, incl. PPM-type phosphatase-like domain, and ERK/MAPK targets: CP532_0949 (Mitogen-activated protein kinase); CP532_1592 (PPM-type phosphatase domain-containing protein); CP532_0863 (Protein kinase domain-containing protein); CP532_6087 (Mitogen-activated protein kinase); CP532_2564 (Uncharacterized protein); CP532_0975 (14_3_3 domain-containing protein); CP532_4822 (PPM-type phosphatase domain-containing protein); CP532_4351 (Protein kinase domain-containing protein); CP532_3358 (Protein kinase domain-containing protein); CP532_5135 (Rhodanese domain-containing protein); CP532_0755 (Uncharacterized protein); CP532_6064 (Uncharacterized protein); CP532_6898 (PPM-type phosphatase domain-containing protein); CP532_2688 (Protein kinase C); CP532_2898 (Protein phosphatase); CP532_7050 (Uncharacterized protein); CP532_1052 (Protein kinase domain-containing protein); CP532_6293 (Uncharacterized protein); CP532_3166 (Uncharacterized protein); CP532_1785 (Uncharacterized protein); CP532_1247 (PPM-type phosphatase domain-containing protein); CP532_3403 (14_3_3 domain-containing protein); CP532_0806 (MADS-box domain-containing protein); CP532_1020 (Protein kinase domain-containing protein); CP532_4238 (Protein kinase domain-containing protein); CP532_2281 (SH3 domain-containing protein); CP532_1836 (Protein kinase domain-containing protein); CP532_6829 (Uncharacterized protein); CP532_5586 (Uncharacterized protein); CP532_0540 (FHA domain-containing protein)
Negative regulation of chromatin organization, and Sds3-like: CP532_2426 (RXT2_N domain-containing protein); CP532_5705 (Uncharacterized protein); CP532_0443 (PHD domain-containing protein); CP532_1154 (SAP30_Sin3_bdg domain-containing protein); CP532_3990 (ING domain-containing protein)
Mixed, incl. ERK/MAPK targets, and RHO GTPases activate PKNs: CP532_0949 (Mitogen-activated protein kinase); CP532_1592 (PPM-type phosphatase domain-containing protein); CP532_0863 (Protein kinase domain-containing protein); CP532_6087 (Mitogen-activated protein kinase); CP532_2564 (Uncharacterized protein); CP532_0975 (14_3_3 domain-containing protein); CP532_5135 (Rhodanese domain-containing protein); CP532_0755 (Uncharacterized protein); CP532_6064 (Uncharacterized protein); CP532_6898 (PPM-type phosphatase domain-containing protein); CP532_2688 (Protein kinase C); CP532_7050 (Uncharacterized protein); CP532_1052 (Protein kinase domain-containing protein); CP532_6293 (Uncharacterized protein); CP532_3166 (Uncharacterized protein); CP532_1785 (Uncharacterized protein); CP532_3403 (14_3_3 domain-containing protein); CP532_0806 (MADS-box domain-containing protein); CP532_4238 (Protein kinase domain-containing protein); CP532_2281 (SH3 domain-containing protein); CP532_1836 (Protein kinase domain-containing protein); CP532_6829 (Uncharacterized protein)
Mixed, incl. Transcription factor GATA, and Histone acetyltransferase activity: CP532_6452 (Uncharacterized protein); CP532_0090 (Uncharacterized protein); CP532_4151 (Uncharacterized protein); CP532_0375 (Uncharacterized protein); CP532_2597 (Uncharacterized protein); CP532_0043 (Uncharacterized protein); CP532_4340 (Uncharacterized protein); CP532_5917 (Uncharacterized protein); CP532_0808 (Uncharacterized protein); CP532_1030 (Uncharacterized protein); CP532_4693 (Uncharacterized protein); CP532_3544 (Uncharacterized protein); CP532_3582 (Methyltransf_25 domain-containing protein); CP532_5982 (Methyltransf_11 domain-containing protein); CP532_4851 (BHLH domain-containing protein); CP532_5570 (Uncharacterized protein); CP532_6745 (GATA-type domain-containing protein); CP532_1393 (Fork-head domain-containing protein); CP532_5806 (Uncharacterized protein); CP532_5045 (GH16 domain-containing protein); CP532_5902 (tRNA-splicing endonuclease subunit Sen2); CP532_5622 (NmrA domain-containing protein); CP532_6201 (GATA-type domain-containing protein); CP532_5817 (BHLH domain-containing protein)
Mixed, incl. MAP kinase activity, and Protein phosphatase: CP532_0949 (Mitogen-activated protein kinase); CP532_1592 (PPM-type phosphatase domain-containing protein); CP532_6087 (Mitogen-activated protein kinase); CP532_2564 (Uncharacterized protein); CP532_6064 (Uncharacterized protein); CP532_6898 (PPM-type phosphatase domain-containing protein); CP532_7050 (Uncharacterized protein); CP532_3166 (Uncharacterized protein); CP532_0806 (MADS-box domain-containing protein); CP532_4238 (Protein kinase domain-containing protein); CP532_2281 (SH3 domain-containing protein); CP532_1836 (Protein kinase domain-containing protein); CP532_6829 (Uncharacterized protein)
Mixed, incl. Transcription factor GATA, and Histone acetyltransferase activity: CP532_6452 (Uncharacterized protein); CP532_0090 (Uncharacterized protein); CP532_4151 (Uncharacterized protein); CP532_2597 (Uncharacterized protein); CP532_4340 (Uncharacterized protein); CP532_5917 (Uncharacterized protein); CP532_0808 (Uncharacterized protein); CP532_4693 (Uncharacterized protein); CP532_3544 (Uncharacterized protein); CP532_3582 (Methyltransf_25 domain-containing protein); CP532_5982 (Methyltransf_11 domain-containing protein); CP532_5570 (Uncharacterized protein); CP532_6745 (GATA-type domain-containing protein); CP532_5806 (Uncharacterized protein); CP532_5045 (GH16 domain-containing protein); CP532_5902 (tRNA-splicing endonuclease subunit Sen2); CP532_5622 (NmrA domain-containing protein); CP532_6201 (GATA-type domain-containing protein)
Mixed, incl. Histone acetyltransferase activity, and tRNA intron endonuclease, catalytic domain-like superfamily: CP532_6452 (Uncharacterized protein); CP532_0090 (Uncharacterized protein); CP532_4151 (Uncharacterized protein); CP532_2597 (Uncharacterized protein); CP532_0808 (Uncharacterized protein); CP532_3544 (Uncharacterized protein); CP532_5982 (Methyltransf_11 domain-containing protein); CP532_5806 (Uncharacterized protein); CP532_5045 (GH16 domain-containing protein); CP532_5902 (tRNA-splicing endonuclease subunit Sen2)
Mixed, incl. tRNA intron endonuclease, catalytic domain-like superfamily, and ubiE/COQ5 methyltransferase family: CP532_2597 (Uncharacterized protein); CP532_0808 (Uncharacterized protein); CP532_5982 (Methyltransf_11 domain-containing protein); CP532_5045 (GH16 domain-containing protein); CP532_5902 (tRNA-splicing endonuclease subunit Sen2)
MAPK3 (ERK1) activation, and Protein tyrosine phosphatase, catalytic domain: CP532_0949 (Mitogen-activated protein kinase); CP532_6087 (Mitogen-activated protein kinase); CP532_6064 (Uncharacterized protein); CP532_3166 (Uncharacterized protein); CP532_4238 (Protein kinase domain-containing protein)
Mixed, incl. Fork head domain, and Cell wall: CP532_2741 (Uncharacterized protein); CP532_0084 (Uncharacterized protein); CP532_1501 (Uncharacterized protein); CP532_4285 (Uncharacterized protein); CP532_1710 (Uncharacterized protein)
Mixed, incl. Peroxidase, family 2, and Lipid homeostasis: CP532_5204 (Uncharacterized protein); CP532_2054 (Myotubularin phosphatase domain-containing protein); CP532_3328 (Uncharacterized protein); CP532_3738 (TLC domain-containing protein); CP532_2837 (Uncharacterized protein); CP532_3161 (Uncharacterized protein); CP532_6540 (Uncharacterized protein); CP532_1653 (Glyco_hydro_64 domain-containing protein); CP532_4707 (Uncharacterized protein); CP532_1151 (Uncharacterized protein); CP532_5589 (HEME_HALOPEROXIDASE domain-containing protein); CP532_4280 (Uncharacterized protein); CP532_6148 (Zn(2)-C6 fungal-type domain-containing protein); CP532_2504 (HEME_HALOPEROXIDASE domain-containing protein); CP532_5445 (GH16 domain-containing protein)
Mixed, incl. Lipid homeostasis, and Phosphoesterase: CP532_5204 (Uncharacterized protein); CP532_2054 (Myotubularin phosphatase domain-containing protein); CP532_3328 (Uncharacterized protein); CP532_3738 (TLC domain-containing protein); CP532_2837 (Uncharacterized protein); CP532_3161 (Uncharacterized protein); CP532_6540 (Uncharacterized protein); CP532_1151 (Uncharacterized protein); CP532_4280 (Uncharacterized protein); CP532_6148 (Zn(2)-C6 fungal-type domain-containing protein)
Mixed, incl. Phosphoesterase, and Glycosyl hydrolases family 43: CP532_5204 (Uncharacterized protein); CP532_2054 (Myotubularin phosphatase domain-containing protein); CP532_3328 (Uncharacterized protein); CP532_3738 (TLC domain-containing protein); CP532_2837 (Uncharacterized protein)
Mixed, incl. LIS1 homology motif, and Negative regulation of transcription by RNA polymerase II: CP532_4665 (Uncharacterized protein); CP532_1453 (Uncharacterized protein); CP532_6421 (C2H2-type domain-containing protein); CP532_5252 (LisH domain-containing protein); CP532_2940 (Zn(2)-C6 fungal-type domain-containing protein)
Mixed, incl. F-box domain, and Velvet factor: CP532_1811 (F-box domain-containing protein); CP532_4286 (Zn(2)-C6 fungal-type domain-containing protein); CP532_3447 (DUF4203 domain-containing protein); CP532_2293 (Uncharacterized protein); CP532_4021 (Velvet domain-containing protein)
Mixed, incl. Cis-regulatory region sequence-specific DNA binding, and Transcription factor TFIIIC complex: CP532_5330 (Uncharacterized protein); CP532_6552 (Uncharacterized protein); CP532_4985 (Uncharacterized protein); CP532_0400 (Uncharacterized protein); CP532_2114 (C2H2-type domain-containing protein); CP532_1457 (Uncharacterized protein); CP532_3183 (Uncharacterized protein); CP532_4505 (Uncharacterized protein); CP532_0252 (Uncharacterized protein); CP532_6281 (Uncharacterized protein); CP532_6866 (BTB domain-containing protein); CP532_0983 (Velvet domain-containing protein); CP532_0434 (EGF-like domain-containing protein); CP532_3731 (Uncharacterized protein); CP532_0280 (Uncharacterized protein); CP532_3767 (Velvet domain-containing protein); CP532_0124 (Uncharacterized protein); CP532_1500 (Uncharacterized protein); CP532_3746 (HTH APSES-type domain-containing protein); CP532_0270 (Uncharacterized protein); CP532_6561 (Uncharacterized protein); CP532_4828 (Uncharacterized protein); CP532_4862 (Uncharacterized protein); CP532_1566 (HMG box domain-containing protein); CP532_6416 (Uncharacterized protein); CP532_4488 (Uncharacterized protein); CP532_3600 (Plasma membrane fusion protein PRM1); CP532_3580 (Uncharacterized protein); CP532_4214 (Fork-head domain-containing protein); CP532_1941 (Uncharacterized protein); CP532_3507 (B-block_TFIIIC domain-containing protein); CP532_3167 (C2H2-type domain-containing protein); CP532_6706 (Non-specific serine/threonine protein kinase); CP532_3216 (Uncharacterized protein); CP532_1582 (EF-hand domain-containing protein); CP532_2630 (Zn(2)-C6 fungal-type domain-containing protein); CP532_6978 (Uncharacterized protein); CP532_4868 (Uncharacterized protein); CP532_1173 (Uncharacterized protein); CP532_3248 (Uncharacterized protein); CP532_4908 (Uncharacterized protein); CP532_0653 (HMG box domain-containing protein); CP532_1630 (Uncharacterized protein); CP532_2259 (Uncharacterized protein); CP532_3950 (Uncharacterized protein); CP532_5444 (Uncharacterized protein); CP532_3955 (Uncharacterized protein); CP532_0326 (ASXH domain-containing protein); CP532_5612 (Protein kinase domain-containing protein); CP532_6126 (BTB domain-containing protein); CP532_6155 (CENP-T_C domain-containing protein)
Mixed, incl. Cis-regulatory region sequence-specific DNA binding, and Transcription factor TFIIIC complex: CP532_5330 (Uncharacterized protein); CP532_6552 (Uncharacterized protein); CP532_4985 (Uncharacterized protein); CP532_0400 (Uncharacterized protein); CP532_3183 (Uncharacterized protein); CP532_4505 (Uncharacterized protein); CP532_0252 (Uncharacterized protein); CP532_6281 (Uncharacterized protein); CP532_6866 (BTB domain-containing protein); CP532_0434 (EGF-like domain-containing protein); CP532_3731 (Uncharacterized protein); CP532_0280 (Uncharacterized protein); CP532_0124 (Uncharacterized protein); CP532_1500 (Uncharacterized protein); CP532_0270 (Uncharacterized protein); CP532_4828 (Uncharacterized protein); CP532_4862 (Uncharacterized protein); CP532_1566 (HMG box domain-containing protein); CP532_6416 (Uncharacterized protein); CP532_4488 (Uncharacterized protein); CP532_3600 (Plasma membrane fusion protein PRM1); CP532_3580 (Uncharacterized protein); CP532_4214 (Fork-head domain-containing protein); CP532_1941 (Uncharacterized protein); CP532_3507 (B-block_TFIIIC domain-containing protein); CP532_3216 (Uncharacterized protein); CP532_1582 (EF-hand domain-containing protein); CP532_6978 (Uncharacterized protein); CP532_1173 (Uncharacterized protein); CP532_3248 (Uncharacterized protein); CP532_0653 (HMG box domain-containing protein); CP532_1630 (Uncharacterized protein); CP532_2259 (Uncharacterized protein); CP532_3950 (Uncharacterized protein); CP532_3955 (Uncharacterized protein); CP532_0326 (ASXH domain-containing protein); CP532_5612 (Protein kinase domain-containing protein); CP532_6126 (BTB domain-containing protein); CP532_6155 (CENP-T_C domain-containing protein)
